Purine biosynthesis in Aureispira CCB-E

Genome GCF_031326345.1 (Bacteroidota); 15 of 20 orthologous groups present.

- PurF, Glutamine phosphoribosylpyrophosphate amidotransferase (COG0034; EC 2.4.2.14): QP953_RS03555 (WP_052598477.1, 481 aa)
- PurD, Phosphoribosylamine-glycine ligase (COG0151; EC 6.3.4.13): QP953_RS03545 (WP_052598479.1, 416 aa)
- PurN, Folate-dependent phosphoribosylglycinamide formyltransferase (COG0299; EC 2.1.2.2): QP953_RS03550 (WP_052598478.1, 189 aa)
- PurL1, Phosphoribosylformylglycinamidine (FGAM) synthase, synthetase domain (COG0046; EC 6.3.5.3): QP953_RS03520 (WP_309553984.1, 1001 aa)
- PurL2, Phosphoribosylformylglycinamidine (FGAM) synthase, glutamine amidotransferase domain (COG0047; EC 6.3.5.3): QP953_RS03525 (WP_052598482.1, 278 aa)
- PurM, Phosphoribosylaminoimidazole (AIR) synthetase (COG0150; EC 6.3.3.1): QP953_RS03510 (WP_052598485.1, 359 aa)
- PurK, Phosphoribosylaminoimidazole carboxylase (NCAIR synthetase) (COG0026; EC 6.3.4.18): QP953_RS15955 (WP_231512757.1, 376 aa)
- PurE, Phosphoribosylcarboxyaminoimidazole (NCAIR) mutase (COG0041; EC 5.4.99.18): QP953_RS03535 (WP_063833149.1, 432 aa), QP953_RS15950 (WP_309551756.1, 168 aa)
- PurC, Phosphoribosylaminoimidazole-succinocarboxamide (SAICAR) synthase (COG0152; EC 6.3.2.6): QP953_RS03535 (WP_063833149.1, 432 aa)
- PurB, Adenylosuccinate lyase (COG0015; EC 4.3.2.2): QP953_RS03540 (WP_309553986.1, 453 aa)
- PurH, Phosphoribosylaminoimidazolecarboxamide formyltransferase (AICAR transformylase) (COG0138; EC 2.1.2.3): QP953_RS03530 (WP_309553985.1, 539 aa)
- PurA, Adenylosuccinate synthase (COG0104; EC 6.3.4.4): QP953_RS04770 (WP_052594661.1, 427 aa)
- GuaB, IMP dehydrogenase/GMP reductase (COG0516; EC 1.1.1.205): QP953_RS03505 (WP_052598486.1, 487 aa), QP953_RS04445 (WP_309554098.1, 346 aa)
- GuaA1, GMP synthase, glutamine amidotransferase domain (COG0518; EC 6.3.5.2): QP953_RS03500 (WP_309553983.1, 513 aa)
- GuaA2, GMP synthase, PP-ATPase domain/subunit (COG0519; EC 6.3.5.2): QP953_RS03500 (WP_309553983.1, 513 aa)
Not found in this genome: PurT (COG0027), PurU (COG0788), PurS (COG1828), PurP (COG1759), PurO (COG3363)
